A KEGG organism pathway
Organism: Vibrio cholerae O1 O395 (Prokaryotes > Bacteria > other Gammaproteobacteria > Vibrio)
Derived from the reference map by orthology, which does not show that the pathway is active here.

Reactions:
Palmitoyl-CoA => Hexadecanoic acid. Palmitoyl-CoA + H2O <=> CoA + Hexadecanoic acid (R01274, EC 3.1.2.2, 3.1.2.20, 3.1.2.-). Catalysed by acyl-CoA thioesterase I: VC395_A0532; acyl-CoA thioesterase II: tesB (VC395_1077); acyl-CoA thioesterase: VC395_1819.

The pathway described above: Biosynthesis of unsaturated fatty acids - Vibrio cholerae O1 O395
KEGG pathway vcr01040
Class: Metabolism > Lipid metabolism
